Organism: Bifidobacterium angulatum DSM 20098 = JCM 7096. Proteins placed by automatic annotation (unreviewed entries).

Sub-pathway: (S)-tetrahydrodipicolinate from L-aspartate
Step 1 of 4: aspartate kinase (EC 2.7.2.4). Genes: BIFANG_02007 (C4FCI2)
  L-aspartate + ATP = 4-phospho-L-aspartate + ADP [RHEA:23776]
Step 3 of 4: 4-hydroxy-tetrahydrodipicolinate synthase (EC 4.3.3.7). Genes: dapA (BIFANG_02532, C4FDZ4)
  L-aspartate 4-semialdehyde + pyruvate = (2S,4S)-4-hydroxy-2,3,4,5-tetrahydrodipicolinate + H2O + H(+) [RHEA:34171]
Step 4 of 4: 4-hydroxy-tetrahydrodipicolinate reductase (EC 1.17.1.8). Genes: dapB (BIFANG_02531, C4FDZ3)
  (S)-2,3,4,5-tetrahydrodipicolinate + NAD(+) + H2O = (2S,4S)-4-hydroxy-2,3,4,5-tetrahydrodipicolinate + NADH + H(+) [RHEA:35323]
  (S)-2,3,4,5-tetrahydrodipicolinate + NADP(+) + H2O = (2S,4S)-4-hydroxy-2,3,4,5-tetrahydrodipicolinate + NADPH + H(+) [RHEA:35331]

Sub-pathway: LL-2,6-diaminopimelate from (S)-tetrahydrodipicolinate (succinylase route)
Step 1 of 3: 2,3,4,5-tetrahydropyridine-2,6-dicarboxylate N-succinyltransferase (EC 2.3.1.117). Genes: dapD (BIFANG_02426, C4FDN9)
  (S)-2,3,4,5-tetrahydrodipicolinate + succinyl-CoA + H2O = (S)-2-succinylamino-6-oxoheptanedioate + CoA [RHEA:17325]

Sub-pathway: DL-2,6-diaminopimelate from LL-2,6-diaminopimelate
Step 1 of 1: diaminopimelate epimerase (EC 5.1.1.7). Genes: dapF (BIFANG_02446, C4FDR0)
  (2S,6S)-2,6-diaminopimelate = meso-2,6-diaminopimelate [RHEA:15393]

Sub-pathway: L-lysine from DL-2,6-diaminopimelate
Step 1 of 1: diaminopimelate decarboxylase (EC 4.1.1.20). Genes: lysA (BIFANG_02383, C4FDJ7)
  meso-2,6-diaminopimelate + H(+) = L-lysine + CO2 [RHEA:15101]

Pathway: L-lysine biosynthesis via DAP pathway (amino-acid biosynthesis) in Bifidobacterium angulatum DSM 20098 = JCM 7096.
